Organism: Geothermobacter hydrogeniphilus. Proteins placed by automatic annotation (unreviewed entries).

Sub-pathway: D-alanine from L-alanine
Step 1 of 1: alanine racemase (EC 5.1.1.1). Genes: B5V00_13995 (A0A1X0XW59), B5V00_03855 (A0A1X0YBF4)
  L-alanine = D-alanine [RHEA:20249]

Pathway: D-alanine biosynthesis (amino-acid biosynthesis) in Geothermobacter hydrogeniphilus.
